MapMan bin: RNA processing > pre-mRNA splicing > U12-type-intron-specific minor spliceosome > U11/U12 small nuclear ribonucleoprotein particle (snRNP)
Species: Chara braunii
Database: MapMan bin assignment (PLAZA 5.0)
Identifier: 16.2.4.2
Parent bin: RNA processing > pre-mRNA splicing > U12-type-intron-specific minor spliceosome
Child terms with annotated genes: RNA processing > pre-mRNA splicing > U12-type-intron-specific minor spliceosome > U11/U12 small nuclear ribonucleoprotein particle (snRNP) > protein factor (U11/U12-25K) (2); RNA processing > pre-mRNA splicing > U12-type-intron-specific minor spliceosome > U11/U12 small nuclear ribonucleoprotein particle (snRNP) > RNA chaperone (U11/U12-31K) (1); RNA processing > pre-mRNA splicing > U12-type-intron-specific minor spliceosome > U11/U12 small nuclear ribonucleoprotein particle (snRNP) > protein factor (U11/U12-65K) (1)

RNA processing > pre-mRNA splicing > U12-type-intron-specific minor spliceosome > U11/U12 small nuclear ribonucleoprotein particle (snRNP) > protein factor (U11/U12-25K) (2):
CBR_g48797 CBR_g49713

RNA processing > pre-mRNA splicing > U12-type-intron-specific minor spliceosome > U11/U12 small nuclear ribonucleoprotein particle (snRNP) > RNA chaperone (U11/U12-31K) (1):
CBR_g12926

RNA processing > pre-mRNA splicing > U12-type-intron-specific minor spliceosome > U11/U12 small nuclear ribonucleoprotein particle (snRNP) > protein factor (U11/U12-65K) (1):
CBR_g41665
